Gut microbiome atlas model msp_0433: Primary bile acid biosynthesis
Organism: unclassified Lachnospiraceae (metagenomic species pangenome msp_0433)
4 reactions.
The model file names no subsystems; reactions are grouped by the subsystem or pathway that their identifiers have in BiGG, VMH, KEGG or MetaCyc, so a group may be only a fragment of its pathway.

- H2O + Taurocholate <-> Taurine + Cholate in the cytosol. Taurocholate amidohydrolase (EC 3.5.1.24), no gene assigned.
- H2O + Taurochenodeoxycholate <-> Taurine + Chenodiol in the cytosol. chenodeoxycholoyltaurine amidohydrolase (EC 3.5.1.24, 3.5.1.74), no gene assigned.
- H2O + Glycochenodeoxycholate <-> Glycine + Chenodiol in the cytosol. Glycochenodeoxycholate amidohydrolase (EC 3.5.1.24), no gene assigned.
- H2O + Glycocholate <-> Glycine + Cholate in the cytosol. Glycocholate amidohydrolase (EC 3.5.1.24), no gene assigned.